# KEGG_HYDROXYMANDELONITRILE_LYASE

Organism: Populus trichocarpa
Source: PlantGSEA

hydroxymandelonitrile lyase

Genes (2):
- Potri.010G220100
- Potri.008G041800
